Regulon: Bostr.7128s0464 targets
Species: Boechera stricta
Database: PlantRegMap
Method: promoter scan with the factor's binding motif, no further support

Genes with the motif in their promoter (443):
Bostr.0124s0055, Bostr.0124s0056, Bostr.0124s0113, Bostr.0556s0158, Bostr.0556s0195, Bostr.0556s0295, Bostr.0556s0316, Bostr.0556s0317, Bostr.0556s0340, Bostr.0556s0470, Bostr.0556s0479, Bostr.0556s0523, Bostr.0556s0581, Bostr.0556s0666, Bostr.0556s0760, Bostr.0568s0025, Bostr.0568s0089, Bostr.0568s0118, Bostr.0568s0131, Bostr.0568s0132, Bostr.0568s0189, Bostr.0568s0205, Bostr.0568s0222, Bostr.0568s0305, Bostr.0568s0364,
Bostr.0597s0082, Bostr.0597s0143, Bostr.0597s0191, Bostr.0697s0060, Bostr.0697s0069, Bostr.0697s0141, Bostr.0697s0155, Bostr.10040s0005, Bostr.10040s0268, Bostr.10040s0269, Bostr.10040s0331, Bostr.10058s0031, Bostr.10058s0039, Bostr.10064s0010, Bostr.10064s0072, Bostr.10089s0017, Bostr.10273s0071, Bostr.10273s0085, Bostr.10273s0171, Bostr.10273s0246, Bostr.10273s0295, Bostr.10273s0331, Bostr.10273s0404, Bostr.10273s0415, Bostr.1040s0059,
Bostr.10689s0018, Bostr.10689s0069, Bostr.10689s0081, Bostr.10689s0105, Bostr.10689s0108, Bostr.10689s0118, Bostr.11793s0095, Bostr.11793s0107, Bostr.12302s0086, Bostr.12302s0102, Bostr.12645s0025, Bostr.12645s0030, Bostr.12659s0016, Bostr.12659s0040, Bostr.12659s0213, Bostr.12659s0303, Bostr.12659s0312, Bostr.12659s0317, Bostr.12659s0371, Bostr.13129s0151, Bostr.13129s0225, Bostr.13129s0226, Bostr.13129s0279, Bostr.13129s0365, Bostr.13129s0436,
Bostr.13129s0504, Bostr.13129s0508, Bostr.13158s0137, Bostr.13158s0221, Bostr.13158s0342, Bostr.13158s0343, Bostr.13158s0345, Bostr.13208s0032, Bostr.13208s0033, Bostr.13208s0034, Bostr.13208s0044, Bostr.13404s0004, Bostr.13404s0035, Bostr.13404s0066, Bostr.13671s0150, Bostr.13671s0280, Bostr.13671s0285, Bostr.13671s0290, Bostr.13671s0321, Bostr.13671s0402, Bostr.13671s0403, Bostr.14547s0015, Bostr.1460s0015, Bostr.1460s0076, Bostr.1460s0171,
Bostr.1460s0178, Bostr.1460s0216, Bostr.15563s0001, Bostr.15654s0054, Bostr.15654s0076, Bostr.15697s0099, Bostr.15697s0124, Bostr.15697s0208, Bostr.15697s0282, Bostr.15697s0283, Bostr.15697s0284, Bostr.15697s0362, Bostr.15697s0466, Bostr.15774s0003, Bostr.15774s0121, Bostr.15774s0265, Bostr.16335s0020, Bostr.16335s0029, Bostr.17584s0013, Bostr.1774s0035, Bostr.18351s0017, Bostr.18351s0027, Bostr.18351s0114, Bostr.18351s0139, Bostr.18351s0223,
Bostr.18351s0293, Bostr.18351s0294, Bostr.18351s0305, Bostr.18351s0402, Bostr.18351s0403, Bostr.18473s0111, Bostr.18473s0157, Bostr.18473s0235, Bostr.18473s0286, Bostr.18473s0380, Bostr.18473s0389, Bostr.18606s0001, Bostr.18975s0001, Bostr.19424s0282, Bostr.19424s0364, Bostr.19424s0367, Bostr.19424s0557, Bostr.19424s0562, Bostr.19424s0612, Bostr.19424s0666, Bostr.19424s0680, Bostr.19424s0693, Bostr.19424s0812, Bostr.19424s0819, Bostr.19424s0845,
Bostr.19424s0928, Bostr.19424s1157, Bostr.19427s0001, Bostr.19427s0003, Bostr.19427s0028, Bostr.19427s0041, Bostr.19427s0056, Bostr.20055s0041, Bostr.20055s0082, Bostr.20129s0041, Bostr.20129s0049, Bostr.20129s0118, Bostr.20129s0204, Bostr.20129s0258, Bostr.20129s0308, Bostr.20129s0309, Bostr.20129s0338, Bostr.20129s0364, Bostr.20129s0481, Bostr.20129s0485, Bostr.2021s0042, Bostr.2021s0121, Bostr.20505s0002, Bostr.20903s0032, Bostr.20903s0033,
Bostr.20903s0080, Bostr.20905s0001, Bostr.20910s0002, Bostr.21132s0003, Bostr.2128s0139, Bostr.21422s0001, Bostr.21554s0016, Bostr.21738s0001, Bostr.22157s0005, Bostr.22157s0027, Bostr.22157s0115, Bostr.22157s0134, Bostr.22252s0027, Bostr.22252s0060, Bostr.22252s0076, Bostr.22252s0147, Bostr.22252s0206, Bostr.22252s0254, Bostr.22685s0006, Bostr.23341s0001, Bostr.23794s0013, Bostr.23794s0017, Bostr.23794s0020, Bostr.23794s0021, Bostr.23794s0085,
Bostr.23794s0086, Bostr.23794s0267, Bostr.23794s0349, Bostr.23794s0582, Bostr.23794s0602, Bostr.23794s0682, Bostr.23794s0766, Bostr.24340s0019, Bostr.24399s0019, Bostr.24399s0051, Bostr.24513s0079, Bostr.24513s0215, Bostr.25219s0029, Bostr.25219s0053, Bostr.25219s0057, Bostr.25219s0139, Bostr.25219s0356, Bostr.25219s0416, Bostr.25219s0481, Bostr.25463s0036, Bostr.25463s0191, Bostr.25463s0223, Bostr.25463s0230, Bostr.25463s0317, Bostr.25463s0378,
Bostr.25494s0010, Bostr.25494s0036, Bostr.25542s0015, Bostr.25542s0016, Bostr.25542s0071, Bostr.25542s0111, Bostr.25542s0112, Bostr.25542s0132, Bostr.25542s0140, Bostr.25542s0211, Bostr.2570s0021, Bostr.2570s0071, Bostr.2570s0120, Bostr.2570s0153, Bostr.2570s0199, Bostr.2570s0336, Bostr.25993s0022, Bostr.25993s0023, Bostr.25993s0145, Bostr.25993s0286, Bostr.25993s0287, Bostr.25993s0302, Bostr.25993s0328, Bostr.25993s0400, Bostr.25993s0530,
Bostr.25993s0546, Bostr.25993s0578, Bostr.25993s0586, Bostr.25993s0596, Bostr.2618s0006, Bostr.26326s0140, Bostr.26527s0057, Bostr.26527s0113, Bostr.26527s0217, Bostr.26527s0274, Bostr.26527s0324, Bostr.26527s0389, Bostr.26527s0431, Bostr.26527s0464, Bostr.26675s0042, Bostr.26675s0130, Bostr.26675s0273, Bostr.26675s0291, Bostr.26675s0293, Bostr.26675s0368, Bostr.26675s0396, Bostr.26833s0002, Bostr.26833s0108, Bostr.26833s0127, Bostr.26833s0199,
Bostr.26833s0264, Bostr.26833s0305, Bostr.26833s0498, Bostr.26833s0519, Bostr.26833s0548, Bostr.26833s0607, Bostr.26833s0630, Bostr.26833s0737, Bostr.26833s0810, Bostr.26833s0857, Bostr.26833s0884, Bostr.26833s0904, Bostr.26959s0011, Bostr.26959s0132, Bostr.26959s0145, Bostr.26959s0252, Bostr.26959s0367, Bostr.26959s0391, Bostr.26959s0392, Bostr.26959s0408, Bostr.26959s0411, Bostr.26959s0412, Bostr.26959s0413, Bostr.26959s0414, Bostr.26959s0437,
Bostr.26959s0438, Bostr.27895s0003, Bostr.27895s0005, Bostr.27895s0127, Bostr.27991s0016, Bostr.27991s0146, Bostr.27991s0197, Bostr.28243s0005, Bostr.28243s0010, Bostr.28243s0032, Bostr.28243s0055, Bostr.28625s0266, Bostr.2902s0067, Bostr.2902s0076, Bostr.2902s0105, Bostr.2902s0126, Bostr.2902s0143, Bostr.2902s0394, Bostr.29044s0089, Bostr.29044s0092, Bostr.29223s0025, Bostr.29223s0030, Bostr.29223s0034, Bostr.29223s0062, Bostr.29223s0077,
Bostr.29223s0095, Bostr.29344s0005, Bostr.29514s0003, Bostr.29514s0032, Bostr.29827s0050, Bostr.29827s0162, Bostr.2983s0013, Bostr.2983s0020, Bostr.2983s0090, Bostr.2983s0125, Bostr.2983s0174, Bostr.30057s0069, Bostr.30275s0041, Bostr.30275s0145, Bostr.30275s0148, Bostr.30275s0181, Bostr.30275s0285, Bostr.30275s0340, Bostr.30275s0457, Bostr.30275s0460, Bostr.30275s0461, Bostr.30275s0464, Bostr.30275s0483, Bostr.30275s0484, Bostr.3148s0007,
Bostr.3148s0020, Bostr.3148s0042, Bostr.3148s0093, Bostr.3148s0143, Bostr.3279s0011, Bostr.3288s0087, Bostr.3288s0092, Bostr.3288s0200, Bostr.3359s0065, Bostr.3640s0014, Bostr.3640s0079, Bostr.3877s0001, Bostr.4825s0013, Bostr.5022s0047, Bostr.5022s0048, Bostr.5224s0012, Bostr.5325s0017, Bostr.5325s0024, Bostr.5763s0086, Bostr.6192s0017, Bostr.6251s0014, Bostr.6251s0026, Bostr.6251s0149, Bostr.6251s0157, Bostr.6758s0041,
Bostr.6758s0084, Bostr.6769s0006, Bostr.6864s0091, Bostr.6864s0187, Bostr.6864s0272, Bostr.6864s0273, Bostr.7128s0127, Bostr.7128s0214, Bostr.7128s0382, Bostr.7128s0383, Bostr.7128s0434, Bostr.7128s0467, Bostr.7128s0524, Bostr.7128s0671, Bostr.7200s0001, Bostr.7200s0079, Bostr.7200s0083, Bostr.7200s0170, Bostr.7200s0192, Bostr.7305s0005, Bostr.7305s0014, Bostr.7365s0060, Bostr.7389s0001, Bostr.7867s0012, Bostr.7867s0013,
Bostr.7867s0022, Bostr.7867s0023, Bostr.7867s0100, Bostr.7867s0112, Bostr.7867s0134, Bostr.7867s0188, Bostr.7867s0250, Bostr.7867s0368, Bostr.7867s0369, Bostr.7867s0456, Bostr.7867s0529, Bostr.7867s0531, Bostr.7867s0532, Bostr.7867s0595, Bostr.7867s0669, Bostr.7867s0845, Bostr.7867s1043, Bostr.7867s1073, Bostr.7867s1075, Bostr.7867s1144, Bostr.7867s1157, Bostr.7867s1273, Bostr.7867s1461, Bostr.7867s1467, Bostr.7867s1490,
Bostr.7867s1507, Bostr.7903s0074, Bostr.7903s0089, Bostr.8192s0001, Bostr.8819s0026, Bostr.8819s0065, Bostr.9017s0008, Bostr.9017s0025, Bostr.9345s0023, Bostr.9345s0071, Bostr.9600s0013, Bostr.9600s0022, Bostr.9638s0001, Bostr.9638s0009, Bostr.9638s0048, Bostr.9638s0072, Bostr.9638s0110, Bostr.9764s0001
